A KEGG organism pathway
Organism: Mycolicibacterium insubricum (Prokaryotes > Bacteria > Actinomycetota > Mycolicibacterium)
Derived from the reference map by orthology, which does not show that the pathway is active here.

[Reactions]
5-Aminopentanoate <=> 5-Oxopentanoate. 5-Aminopentanoate + 2-Oxoglutarate <=> 5-Oxopentanoate + L-Glutamate (R02274, EC 2.6.1.48). Catalysed by 4-aminobutyrate aminotransferase / (S)-3-amino-2-methylpropionate transaminase / 5-aminovalerate transaminase: MINS_42660.
5-Oxopentanoate <=> Glutarate. 5-Oxopentanoate + NAD+ + H2O <=> Glutarate + NADH + H+ (R02401, EC 1.2.1.20). Catalysed by succinate-semialdehyde dehydrogenase / glutarate-semialdehyde dehydrogenase: MINS_17580, MINS_42650.
Crotonoyl-CoA => (S)-3-Hydroxybutanoyl-CoA. (S)-3-Hydroxybutanoyl-CoA <=> Crotonoyl-CoA + H2O (R03026, EC 4.2.1.17). Catalysed by enoyl-CoA hydratase: echA17 (MINS_19340), MINS_24510, MINS_34410, MINS_38870; 3-hydroxyacyl-CoA dehydrogenase / enoyl-CoA hydratase / 3-hydroxybutyryl-CoA epimerase: MINS_40870.
(S)-3-Hydroxybutanoyl-CoA <=> Acetoacetyl-CoA. (S)-3-Hydroxybutanoyl-CoA + NAD+ <=> Acetoacetyl-CoA + NADH + H+ (R01975, EC 1.1.1.35). Catalysed by 3-hydroxyacyl-CoA dehydrogenase / enoyl-CoA hydratase / 3-hydroxybutyryl-CoA epimerase: MINS_40870.
Acetoacetyl-CoA => Acetyl-CoA. 2 Acetyl-CoA <=> CoA + Acetoacetyl-CoA (R00238, EC 2.3.1.16, 2.3.1.9). Catalysed by acetyl-CoA C-acetyltransferase: MINS_00060, MINS_02550, MINS_06290, MINS_08400, MINS_08560, MINS_27010, MINS_36310, MINS_38790, MINS_40010, MINS_40880, MINS_42060, MINS_42300, MINS_43110.
[Dihydrolipoyllysine-residue succinyltransferase] S-glutaryldihydrolipoyllysine => Glutaryl-CoA. Glutaryl-CoA + Enzyme N6-(dihydrolipoyl)lysine <=> CoA + [Dihydrolipoyllysine-residue succinyltransferase] S-glutaryldihydrolipoyllysine (R02571, EC 2.3.1.61). Catalysed by 2-oxoglutarate dehydrogenase E2 component (dihydrolipoamide succinyltransferase): sucB (MINS_17190).
Enzyme N6-(dihydrolipoyl)lysine => Enzyme N6-(lipoyl)lysine. Enzyme N6-(dihydrolipoyl)lysine + NAD+ <=> Enzyme N6-(lipoyl)lysine + NADH + H+ (R07618, EC 1.8.1.4). Catalysed by dihydrolipoyl dehydrogenase: lpdA (MINS_10850).
4-Trimethylammoniobutanal => 4-Trimethylammoniobutanoate. 4-Trimethylammoniobutanal + NAD+ + H2O <=> 4-Trimethylammoniobutanoate + NADH + H+ (R03283, EC 1.2.1.3). Catalysed by aldehyde dehydrogenase (NAD+): MINS_07460, MINS_08420, MINS_17570, MINS_18110, aldA_1 (MINS_19460), MINS_27130, aldA_2 (MINS_28740), MINS_35560, MINS_35620, MINS_42100, MINS_42520.

The pathway described above: Lysine degradation - Mycolicibacterium insubricum
KEGG pathway mij00310
Class: Metabolism > Amino acid metabolism
